A KEGG organism pathway
Organism: Petromyzon marinus (sea lamprey) (Eukaryotes > Animals > other Vertebrates > Jawless fishes)
The steps and any description are KEGG's general ones. This genome's genes are matched to them by orthology.

Genes
HSPA8 (116948073): heat shock cognate 71 kDa protein isoform X1 [K03283]
116957459: heat shock cognate 71 kDa protein-like [K03283]
SNW1 (116947332): SNW domain-containing protein 1 [K06063]
PPIE (116946501): peptidyl-prolyl cis-trans isomerase E [K09564; EC 5.2.1.8]
PPIH (116958273): peptidyl-prolyl cis-trans isomerase H [K09567; EC 5.2.1.8]
PRPF19 (116958412): pre-mRNA-processing factor 19 isoform X1 [K10599; EC 2.3.2.27]
SNRPB (116956139): small nuclear ribonucleoprotein-associated proteins B and B' [K11086]
SNRPD1 (116945745): small nuclear ribonucleoprotein D1 [K11087]
SNRPD3 (116939207): small nuclear ribonucleoprotein Sm D3 [K11088]
SNRPA (116954032): U1 small nuclear ribonucleoprotein A [K11091]
SNRPA1 (116954986): U2 small nuclear ribonucleoprotein A' [K11092]
SNRNP70 (116945591): U1 small nuclear ribonucleoprotein 70kDa [K11093]
SNRPD2 (116947855): small nuclear ribonucleoprotein D2 [K11096]
SNRPE (116952111): small nuclear ribonucleoprotein E [K11097]
SNRPF (116947567): small nuclear ribonucleoprotein F [K11098]
SNRPG (116940605): small nuclear ribonucleoprotein G [K11099]
SART1 (116953829): U4/U6.U5 tri-snRNP-associated protein 1 [K11984]
LSM2 (116955365): U6 snRNA-associated Sm-like protein LSm2 [K12621]
LSM3 (116951278): U6 snRNA-associated Sm-like protein LSm3 [K12622]
LSM5 (116940902): U6 snRNA-associated Sm-like protein LSm5 [K12624]
LSM6 (116947586): U6 snRNA-associated Sm-like protein LSm6 [K12625]
116941004: U6 snRNA-associated Sm-like protein LSm7 isoform X1 [K12626]
LSM7 (116953662): U6 snRNA-associated Sm-like protein LSm7 [K12626]
LSM8 (116952264): LSM8 homolog, U6 small nuclear RNA associated [K12627]
PRPF4 (116958265): U4/U6 small nuclear ribonucleoprotein PRP4 [K12662]
PPIL1 (116949291): peptidyl-prolyl cis-trans isomerase-like 1 [K12733; EC 5.2.1.8]
116938498: heterogeneous nuclear ribonucleoprotein A3 homolog 1-like isoform X1 [K12741]
116940940: heterogeneous nuclear ribonucleoprotein A3-like isoform X1 [K12741]
116944693: heterogeneous nuclear ribonucleoprotein A3-like [K12741]
116948672: heterogeneous nuclear ribonucleoprotein A2 homolog 1-like isoform X1 [K12741]
DDX46 (116940338): probable ATP-dependent RNA helicase DDX46 isoform X1 [K12811; EC 5.6.2.7]
116955415: spliceosome RNA helicase Ddx39b [K12812; EC 5.6.2.7]
DHX16 (116955309): pre-mRNA-splicing factor ATP-dependent RNA helicase DHX16 [K12813; EC 5.6.2.6]
DHX38 (116957033): pre-mRNA-splicing factor ATP-dependent RNA helicase PRP16 [K12815; EC 5.6.2.6]
PRPF18 (116951303): pre-mRNA-splicing factor 18 [K12817]
DHX8 (116948584): ATP-dependent RNA helicase DHX8 [K12818; EC 5.6.2.6]
SLU7 (116936814): pre-mRNA-processing factor SLU7 [K12819]
DHX15 (116958801): pre-mRNA-splicing factor ATP-dependent RNA helicase DHX15 [K12820; EC 5.6.2.6]
116943843: pre-mRNA-processing factor 40 [K12821]
RBM25 (116943173): RNA-binding protein 25 [K12822]
116937125: probable ATP-dependent RNA helicase DDX17 isoform X1 [K12823; EC 5.6.2.7]
TCERG1 (116941321): transcription elongation regulator 1 [K12824]
SF3A1 (116939183): splicing factor 3A subunit 1 [K12825]
SF3A2 (116942824): splicing factor 3A subunit 2 [K12826]
SF3A3 (116953044): splicing factor 3A subunit 3 [K12827]
SF3B1 (116948111): splicing factor 3B subunit 1 [K12828]
SF3B2 (116947753): splicing factor 3B subunit 2 [K12829]
SF3B3 (116946023): splicing factor 3B subunit 3 [K12830]
SF3B4 (116953644): splicing factor 3B subunit 4 [K12831]
SF3B5 (116946649): splicing factor 3B subunit 5 [K12832]
SF3B6 (116941480): pre-mRNA branch site protein p14 [K12833]
PHF5A (116957967): PHD finger-like domain-containing protein 5A [K12834]
DDX42 (116938543): ATP-dependent RNA helicase DDX42 [K12835; EC 5.6.2.7]
116948122: splicing factor U2AF 35 kDa subunit [K12836]
PUF60 (116941737): poly(U)-binding-splicing factor PUF60 [K12838]
SMNDC1 (116940421): survival of motor neuron-related-splicing factor 30 [K12839]
RBM17 (116952290): splicing factor 45 [K12840]
U2SURP (116957129): U2-associated protein SR140 [K12842]
PRPF3 (116953533): U4/U6 small nuclear ribonucleoprotein PRP3 [K12843]
SNU13 (116955138): U4/U6 small nuclear ribonucleoprotein SNU13 [K12845]
SNRNP27 (116937836): U4/U6.U5 tri-snRNP-associated protein 3 [K12846]
ZMAT2 (116938012): U4/U6.U5 tri-snRNP component SNU23 [K12848]
PRPF38A (116948970): pre-mRNA-splicing factor 38A [K12849]
PRPF38B (116957397): pre-mRNA-splicing factor 38B [K12850]
EFTUD2 (116954809): 116 kDa U5 small nuclear ribonucleoprotein component [K12852]
SNRNP200 (116944692): U5 small nuclear ribonucleoprotein 200 kDa helicase [K12854; EC 5.6.2.6]
PRPF6 (116945112): pre-mRNA-processing factor 6 [K12855]
PRPF8 (116939255): pre-mRNA-processing factor 8 [K12856]
SNRNP40 (116945145): Prp8 binding protein [K12857]
DDX23 (116937714): probable ATP-dependent RNA helicase DDX23 [K12858; EC 5.6.2.7]
116938352: thioredoxin-like protein 4A [K12859]
CDC5L (116953012): pre-mRNA-splicing factor CDC5/CEF1 [K12860]
BCAS2 (116944701): pre-mRNA-splicing factor SPF27 [K12861]
PLRG1 (116942991): pleiotropic regulator 1 [K12862]
CWC15 (116944617): protein CWC15 [K12863]
CTNNBL1 (116954214): beta-catenin-like protein 1 [K12864]
PQBP1 (116947605): polyglutamine-binding protein 1 [K12865]
XAB2 (116944918): pre-mRNA-splicing factor SYF1 [K12867]
SYF2 (116937388): pre-mRNA-splicing factor SYF2 [K12868]
CRNKL1 (116947362): crooked neck [K12869]
ISY1 (116951214): pre-mRNA-splicing factor ISY1 [K12870]
CCDC12 (116943967): coiled-coil domain-containing protein 12 [K12871]
RBM22 (116951051): pre-mRNA-splicing factor RBM22/SLT11 [K12872]
BUD31 (116951694): bud site selection protein 31 [K12873]
AQR (116948488): intron-binding protein aquarius [K12874]
RBM8A (116939093): RNA-binding protein 8A [K12876]
116943518: protein mago nashi homolog [K12877]
THOC1 (116951603): THO complex subunit 1 isoform X1 [K12878]
THOC2 (116943559): THO complex subunit 2 isoform X1 [K12879]
THOC3 (116940746): THO complex subunit 3 [K12880]
ALYREF (116949667): THO complex subunit 4 isoform X1 [K12881]
NCBP1 (116942177): nuclear cap-binding protein subunit 1 [K12882]
116937375: heterogeneous nuclear ribonucleoprotein K-like [K12886]
SRSF9 (116936864): serine/arginine-rich splicing factor 1 [K12890]
SRSF2 (116949654): serine/arginine-rich splicing factor 2/8 [K12891]
116958095: serine/arginine-rich splicing factor 2/8 [K12891]
SRSF3 (116939952): serine/arginine-rich splicing factor 3 isoform X1 [K12892]
SRSF5 (116943198): serine/arginine-rich splicing factor 5 isoform X1 [K12893]
116951627: serine/arginine-rich splicing factor 5-like [K12893]
116953912: serine/arginine-rich splicing factor 7 [K12896]
EIF4A3 (116953999): eukaryotic initiation factor 4A-III [K13025; EC 5.6.2.7]
SF1 (116947780): splicing factor 1 [K13095]
116937441: RNA-binding protein FUS [K13098]
GPKOW (116942464): G patch domain and KOW motifs-containing protein [K13101]
116958066: pre-mRNA-splicing factor CWC26 [K13106]
SNIP1 (116952943): smad nuclear-interacting protein 1 [K13108]
THOC5 (116950291): THO complex subunit 5 homolog isoform X1 [K13174]
THOC6 (116957777): THO complex subunit 6 homolog [K13175]
THOC7 (116942299): THO complex subunit 7 homolog [K13176]
116943412: U2 spliceosomal RNA [K14277]
116943447: U2 spliceosomal RNA [K14277]
116943449: U2 spliceosomal RNA [K14277]
116952637: U2 spliceosomal RNA [K14277]
116952638: U2 spliceosomal RNA [K14277]
116952642: U2 spliceosomal RNA [K14277]
116951325: U5 spliceosomal RNA [K14279]
116951326: U5 spliceosomal RNA [K14279]
116951327: U5 spliceosomal RNA [K14279]
116951329: U5 spliceosomal RNA [K14279]
116952199: U5 spliceosomal RNA [K14279]
CASC3 (116954760): protein CASC3 isoform X1 [K14323]
CWC25 (116941123): pre-mRNA-splicing factor CWC25 [K28450]
YJU2 (116940057): splicing factor YJU2 [K28527]

The pathway described above: Spliceosome - Petromyzon marinus (sea lamprey)
KEGG pathway pmrn03040
Class: Genetic Information Processing > Transcription

After transcription, eukaryotic mRNA precursors contain protein-coding exons and noncoding introns. In the following splicing, introns are excised and exons are joined by a macromolecular complex, the spliceosome. The standard spliceosome is made up of five small nuclear ribonucleoproteins (snRNPs), U1, U2, U4, U5, and U6 snRNPs, and several spliceosome-associated proteins (SAPs). Spliceosomes are not a simple stable complex, but a dynamic family of particles that assemble on the mRNA precursor and help fold it into a conformation that allows transesterification to proceed. Various spliceosome forms (e.g. A-, B- and C-complexes) have been identified.
